Organism: Lynx canadensis. Proteins placed by automatic annotation (unreviewed entries).

Sub-pathway: 5-aminolevulinate from glycine
Step 1 of 1: 5-aminolevulinate synthase (EC 2.3.1.37). Genes: ALAS1 (A0A667G849), ALAS2 (A0A667HQT0)
  succinyl-CoA + glycine + H(+) = 5-aminolevulinate + CO2 + CoA [RHEA:12921]

Sub-pathway: coproporphyrinogen-III from 5-aminolevulinate
Step 1 of 4: porphobilinogen synthase (EC 4.2.1.24). Genes: ALAD (A0A667HFZ7)
  2 5-aminolevulinate = porphobilinogen + 2 H2O + H(+) [RHEA:24064]
Step 2 of 4: hydroxymethylbilane synthase (EC 2.5.1.61). Genes: HMBS (A0A667I9C5)
  4 porphobilinogen + H2O = hydroxymethylbilane + 4 NH4(+) [RHEA:13185]
Step 3 of 4: uroporphyrinogen-III synthase (EC 4.2.1.75). Genes: UROS (A0A667GUN8)
  hydroxymethylbilane = uroporphyrinogen III + H2O [RHEA:18965]
Step 4 of 4: uroporphyrinogen decarboxylase (EC 4.1.1.37). Genes: UROD (A0A667GHV6)
  uroporphyrinogen III + 4 H(+) = coproporphyrinogen III + 4 CO2 [RHEA:19865]
  uroporphyrinogen I + 4 H(+) = coproporphyrinogen I + 4 CO2 [RHEA:31239]

Sub-pathway: protoporphyrinogen-IX from coproporphyrinogen-III (O2 route)
Step 1 of 1: coproporphyrinogen oxidase (EC 1.3.3.3). Genes: CPOX (A0A667ITS5)
  coproporphyrinogen III + O2 + 2 H(+) = protoporphyrinogen IX + 2 CO2 + 2 H2O [RHEA:18257]

Sub-pathway: protoporphyrin-IX from protoporphyrinogen-IX
Step 1 of 1: protoporphyrinogen oxidase (EC 1.3.3.4). Genes: USP21 (A0A667J0L6)
  protoporphyrinogen IX + 3 O2 = protoporphyrin IX + 3 H2O2 [RHEA:25576]

Pathway: protoporphyrin-IX biosynthesis (porphyrin-containing compound metabolism) in Lynx canadensis.
